# Sphingolipid metabolism - Phytophthora sojae
KEGG pathway psoj00600
Organism: Phytophthora sojae (Eukaryotes > Protists > Stramenopiles > Oomycetes)
Derived from the reference map by orthology, which does not show that the pathway is active here.
Class: Metabolism > Lipid metabolism

Sphingosine degradation (module M00100, complete in this genome)
1. Sphingosine => Sphingosine 1-phosphate. Sphingosine + ATP <=> Sphingosine 1-phosphate + ADP (R01926, EC 2.7.1.91). Catalysed by sphingosine kinase: PHYSODRAFT_289129, PHYSODRAFT_356119, PHYSODRAFT_566103.
2. Sphingosine 1-phosphate => Ethanolamine phosphate. Sphingosine 1-phosphate <=> Ethanolamine phosphate + Hexadecenal (R06516, EC 4.1.2.27). Catalysed by sphinganine-1-phosphate aldolase: PHYSODRAFT_346729.

Sphingosine biosynthesis (module M00099, partly present)
1. Palmitoyl-CoA => 3-Dehydrosphinganine. Palmitoyl-CoA + L-Serine <=> 3-Dehydrosphinganine + CoA + CO2 (R01281, EC 2.3.1.50). Catalysed by serine palmitoyltransferase: PHYSODRAFT_313276, PHYSODRAFT_350782, PHYSODRAFT_559005.
2. 3-Dehydrosphinganine => Sphinganine. Sphinganine + NADP+ <=> 3-Dehydrosphinganine + NADPH + H+ (R02978, EC 1.1.1.102). Catalysed by 3-dehydrosphinganine reductase: PHYSODRAFT_346972, PHYSODRAFT_468587, PHYSODRAFT_553530.
3. Sphinganine => Dihydroceramide. Reaction R06517. No gene is listed for this step.
4. Dihydroceramide => N-Acylsphingosine. Dihydroceramide + 2 Ferrocytochrome b5 + Oxygen + 2 H+ <=> N-Acylsphingosine + 2 Ferricytochrome b5 + 2 H2O (R06519, EC 1.14.19.17). Catalysed by sphingolipid 4-desaturase/C4-monooxygenase: PHYSODRAFT_543976.
5. N-Acylsphingosine => Sphingosine. N-Acylsphingosine + H2O <=> Fatty acid + Sphingosine (R01494, EC 3.5.1.23). Catalysed by neutral ceramidase: PHYSODRAFT_246129, PHYSODRAFT_255995, PHYSODRAFT_317514, PHYSODRAFT_317518, PHYSODRAFT_339994, PHYSODRAFT_507633.

Further reactions
Dihydroceramide => Sphinganine. Dihydroceramide + H2O <=> Fatty acid + Sphinganine (R06518, EC 3.5.1.23). Catalysed by dihydroceramidase: PHYSODRAFT_285618; neutral ceramidase: PHYSODRAFT_246129, PHYSODRAFT_255995, PHYSODRAFT_317514, PHYSODRAFT_317518, PHYSODRAFT_339994, PHYSODRAFT_507633.
Sphinganine => Sphinganine 1-phosphate. ATP + Sphinganine <=> ADP + Sphinganine 1-phosphate (R02976, EC 2.7.1.91). Catalysed by sphingosine kinase: PHYSODRAFT_289129, PHYSODRAFT_356119, PHYSODRAFT_566103.
Sphinganine 1-phosphate => Ethanolamine phosphate. Sphinganine 1-phosphate <=> Ethanolamine phosphate + Hexadecanal (R02464, EC 4.1.2.27). Catalysed by sphinganine-1-phosphate aldolase: PHYSODRAFT_346729.
Phytoceramide => Phytosphingosine. Phytoceramide + H2O <=> Fatty acid + Phytosphingosine (R06528, EC 3.5.1.23). Catalysed by neutral ceramidase: PHYSODRAFT_246129, PHYSODRAFT_255995, PHYSODRAFT_317514, PHYSODRAFT_317518, PHYSODRAFT_339994, PHYSODRAFT_507633.
N-Acylsphingosine => Galactosylceramide. UDP-alpha-D-galactose + N-Acylsphingosine <=> UDP + Galactosylceramide (R01500, EC 2.4.1.47). Catalysed by ceramide galactosyltransferase: PHYSODRAFT_517093.
Sphingomyelin => N-Acylsphingosine. Sphingomyelin + H2O <=> N-Acylsphingosine + Choline phosphate (R02541, EC 3.1.4.12). Catalysed by sphingomyelin phosphodiesterase 2: PHYSODRAFT_564405.
N-Acylsphingosine => Ceramide phosphoethanolamine. Phosphatidylethanolamine + N-Acylsphingosine <=> Ceramide phosphoethanolamine + 1,2-Diacyl-sn-glycerol (R13541, EC 2.7.8.48). Catalysed by ceramide phosphoethanolamine synthase / phosphatidylethanolamine phospholipase C: PHYSODRAFT_349352, PHYSODRAFT_469105.
Sphingosine => Psychosine. UDP-alpha-D-galactose + Sphingosine <=> UDP + Psychosine (R01928, EC 2.4.1.47). Catalysed by ceramide galactosyltransferase: PHYSODRAFT_517093.
Glucosylceramide => N-Acylsphingosine. Glucosylceramide + H2O <=> D-Glucose + N-Acylsphingosine (R01498, EC 3.2.1.45). Catalysed by glucosylceramidase: PHYSODRAFT_254010, PHYSODRAFT_255693, PHYSODRAFT_255837, PHYSODRAFT_261067, PHYSODRAFT_261090, PHYSODRAFT_262757, PHYSODRAFT_331819, PHYSODRAFT_452757, PHYSODRAFT_498220, PHYSODRAFT_499847, PHYSODRAFT_560380, PHYSODRAFT_560381.
D-Glucosylsphingosine => Sphingosine. D-Glucosylsphingosine + H2O <=> D-Glucose + Sphingosine (R13178, EC 3.2.1.45). Catalysed by glucosylceramidase: PHYSODRAFT_254010, PHYSODRAFT_255693, PHYSODRAFT_255837, PHYSODRAFT_261067, PHYSODRAFT_261090, PHYSODRAFT_262757, PHYSODRAFT_331819, PHYSODRAFT_452757, PHYSODRAFT_498220, PHYSODRAFT_499847, PHYSODRAFT_560380, PHYSODRAFT_560381.

Modules complete in this genome
Sphingosine degradation (M00100)
